AGORA2 Klebsiella pneumoniae CHS222: Ubiquinone and other terpenoid-quinone biosynthesis
Organism: Klebsiella pneumoniae CHS222
22 reactions and 16 genes.
Reactions are grouped by the subsystem they have in other AGORA2 strains.

reaction | equation | compartment | EC | gene rule | PMID
oxidoreductase | 2-Octaprenyl-3-methyl-6-methoxy-1,4-benzoquinone + Nicotinamide adenine dinucleotide phosphate - reduced + O2 → Water + Nicotinamide adenine dinucleotide phosphate + 2-Octaprenyl-3-methyl-5-hydroxy-6-methoxy-1,4-benzoquinone | cytoplasm | 1.14.13.- | Klebsiella_pneumoniae_CHS222__.RAST.CDS.4256 | -
3-demethylubiquinone-9 3-o-methyltransferase | S-Adenosyl-L-methionine + 2-Octaprenyl-3-methyl-5-hydroxy-6-methoxy-1,4-benzoquinone ⇌ S-Adenosyl-L-homocysteine + Ubiquinone-8 | cytoplasm | 2.1.1.64 | Klebsiella_pneumoniae_CHS222__.RAST.CDS.1062 | -
Chorismate pyruvate lyase | chorismate → 4-hydroxybenzoate + Pyruvate | cytoplasm | 4.1.3.40 | Klebsiella_pneumoniae_CHS222__.RAST.CDS.2996 | -
Hydroxybenzoate octaprenyltransferase | 4-hydroxybenzoate + all-trans-Octaprenyl diphosphate → 3-Octaprenyl-4-hydroxybenzoate + Diphosphate | cytoplasm | 2.5.1.39 | Klebsiella_pneumoniae_CHS222__.RAST.CDS.2997 | -
Octaprenyl-hydroxybenzoate decarboxylase | 3-Octaprenyl-4-hydroxybenzoate + proton → 2-Octaprenylphenol + Carbon dioxide | cytoplasm | 4.1.1.- | Klebsiella_pneumoniae_CHS222__.RAST.CDS.2916 or Klebsiella_pneumoniae_CHS222__.RAST.CDS.1602 or Klebsiella_pneumoniae_CHS222__.RAST.CDS.1127 | -
R04987 | 2-Octaprenylphenol + proton + Nicotinamide adenine dinucleotide phosphate - reduced + O2 → 2-Octaprenyl-6-hydroxyphenol + Water + Nicotinamide adenine dinucleotide phosphate | cytoplasm | 1.14.13.- | Klebsiella_pneumoniae_CHS222__.RAST.CDS.2909 | -
2-octaprenyl-6-hydroxyphenol methylase | 2-Octaprenyl-6-hydroxyphenol + S-Adenosyl-L-methionine → 2-Octaprenyl-6-methoxyphenol + S-Adenosyl-L-homocysteine + proton | cytoplasm | 2.1.1.222, 2.1.1.64 | Klebsiella_pneumoniae_CHS222__.RAST.CDS.1062 | -
2-octaprenyl-6-methoxyphenol hydroxylase | 2-Octaprenyl-6-methoxyphenol + O2 → 2-Octaprenyl-6-methoxy-1,4-benzoquinone + Water | cytoplasm | 1.14.13.- | Klebsiella_pneumoniae_CHS222__.RAST.CDS.1839 | -
2-octaprenyl-6-methoxyphenol hydroxylase (anaerobic) | 2-Octaprenyl-6-methoxyphenol + 2 ATP + 3 Water + Nicotinamide adenine dinucleotide → 2-Octaprenyl-6-methoxy-1,4-benzoquinol + 2 ADP + 3 proton + Nicotinamide adenine dinucleotide - reduced + 2 hydrogenphosphate | cytoplasm | 1.14.13.- | - | -
2-Octaprenyl-6-methoxy-benzoquinol methylase | 2-Octaprenyl-6-methoxy-1,4-benzoquinol + S-Adenosyl-L-methionine → 2-Octaprenyl-3-methyl-6-methoxy- 1,4-benzoquinol + S-Adenosyl-L-homocysteine + proton | cytoplasm | 2.1.1.201 | - | -
2-Octaprenyl-3-methyl-6-methoxy-1,4-benzoquinol hydroxylase (anaerobic) | 2-Octaprenyl-3-methyl-6-methoxy- 1,4-benzoquinol + 2 ATP + 3 Water + Nicotinamide adenine dinucleotide → 2-Octaprenyl-3-methyl-5-hydroxy-6-methoxy-1,4-benzoquinol + 2 ADP + 3 proton + Nicotinamide adenine dinucleotide - reduced + 2 hydrogenphosphate | cytoplasm | 1.14.13.- | - | -
3-Dimethylubiquinonol 3-methyltransferase | 2-Octaprenyl-3-methyl-5-hydroxy-6-methoxy-1,4-benzoquinol + S-Adenosyl-L-methionine → S-Adenosyl-L-homocysteine + proton + Ubiquinol-8 | cytoplasm | 2.1.1.64 | - | -
2-Octaprenylphenol hydroxylase (anaerobic) | 2-Octaprenylphenol + 2 ATP + 3 Water + Nicotinamide adenine dinucleotide → 2-Octaprenyl-6-hydroxyphenol + 2 ADP + 3 proton + Nicotinamide adenine dinucleotide - reduced + 2 hydrogenphosphate | cytoplasm | - | - | -
isochorismate synthase | chorismate ⇌ Isochorismate | cytoplasm | 5.4.99.6 | Klebsiella_pneumoniae_CHS222__.RAST.CDS.1086 or Klebsiella_pneumoniae_CHS222__.RAST.CDS.4176 or Klebsiella_pneumoniae_CHS222__.RAST.CDS.1086 | -
2-succinyl-5-enolpyruvyl-6-hydroxy-3-cyclohexene-1-carboxylic-acid synthase | 2-Oxoglutarate + proton + Isochorismate → 2-Succinyl-5-enolpyruvyl-6-hydroxy-3-cyclohexene-1-carboxylate + Carbon dioxide | cytoplasm | 2.2.1.9 | Klebsiella_pneumoniae_CHS222__.RAST.CDS.1085 | -
2-succinyl-6-hydroxy-2,4-cyclohexadiene-1-carboxylate synthase | 2-Succinyl-5-enolpyruvyl-6-hydroxy-3-cyclohexene-1-carboxylate → 2-Succinyl-6-hydroxy-2,4-cyclohexadiene-1-carboxylate + Pyruvate | cytoplasm | 4.2.99.20 | Klebsiella_pneumoniae_CHS222__.RAST.CDS.1084 | -
O-succinylbenzoate-CoA synthase | 2-Succinyl-6-hydroxy-2,4-cyclohexadiene-1-carboxylate → Water + o-Succinylbenzoate | cytoplasm | 4.2.1.- | Klebsiella_pneumoniae_CHS222__.RAST.CDS.1082 | -
o-succinylbenzoate-CoA ligase | ATP + Coenzyme A + o-Succinylbenzoate → AMP + Diphosphate + O-Succinylbenzoyl-CoA | cytoplasm | 6.2.1.26 | Klebsiella_pneumoniae_CHS222__.RAST.CDS.1081 | -
1,4-dihydroxy-2-naphthoyl-CoA synthase | proton + O-Succinylbenzoyl-CoA → 1,4-Dihydroxy-2-naphthoyl-CoA + Water | cytoplasm | - | Klebsiella_pneumoniae_CHS222__.RAST.CDS.1083 | -
naphthoate synthase | O-Succinylbenzoyl-CoA → Coenzyme A + 1,4-Dihydroxy-2-naphthoate | cytoplasm | 4.1.3.36 | Klebsiella_pneumoniae_CHS222__.RAST.CDS.1083 | -
1,4-dihydroxy-2-naphthoate octaprenyltransferase | 1,4-Dihydroxy-2-naphthoate + proton + all-trans-Octaprenyl diphosphate → 2-Demethylmenaquinol 8 + Carbon dioxide + Diphosphate | cytoplasm | 2.5.1.74 | - | -
S-adenosylmethione:2-demthylmenaquinole methyltransferase (menaquinone 8) | 2-Demethylmenaquinol 8 + S-Adenosyl-L-methionine → S-Adenosyl-L-homocysteine + proton + Menaquinol 8 | cytoplasm | 2.1.1.163 | - | -